Amino Acid Metabolism in Pontibacter korlensis X14 1T
Subsystem of EMBL GEMs Pontibacter korlensis X14 1T, a genome-scale metabolic model of Pontibacter korlensis X14 1T. It holds 4 reactions and 4 genes.
The model file names no subsystems; reactions are grouped by the subsystem or pathway that their identifiers have in BiGG, VMH, KEGG or MetaCyc, so a group may be only a fragment of its pathway.

1. L-alanine dehydrogenase, EC 1.4.1.1
   L-Alanine + H2O + NAD+ => H+ + NADH + Ammonium + Pyruvate  (cytosol)
   Genes: WP_046311805.1

2. Phenylacetate-CoA ligase (indoleacetate)
   ATP + CoA + Indole 3 acetate => AMP + Diphosphate + S-2-(indol-3-yl)acetyl-CoA  (cytosol)

3. PUTA3, EC 1.2.1.88
   L-Glutamate 5-semialdehyde + H2O + NAD+ => L-Glutamate + 2 H+ + NADH  (cytosol)
   Genes: WP_046308852.1 or WP_084694900.1

4. Ornithine transacetylase, EC 2.3.1.35
   N2-Acetyl-L-ornithine + L-Glutamate <=> N-Acetyl-L-glutamate + Ornithine  (cytosol)
   Genes: WP_046310212.1